EMBL GEMs Acinetobacter celticus ANC 4603: Murein Biosynthesis
Organism: Acinetobacter celticus ANC 4603
11 reactions and 8 genes.
The model file names no subsystems; reactions are grouped by the subsystem or pathway that their identifiers have in BiGG, VMH, KEGG or MetaCyc, so a group may be only a fragment of its pathway.

1. Murein D,D-carboxypeptidase (murein5p3p) (periplasm) (MDDCP5pp), EC 3.4.16.4
   H2O + Two linked disacharide pentapeptide and tripeptide murein units (uncrosslinked, middle of chain) -> D-Alanine + Two linked disacharide tetrapeptide and tripeptide murein units (uncrosslinked, middle of chain)  (periplasm)
   Genes: WP_068886267.1 or WP_068886291.1

2. Murein polymerizing transglycosylase (MPTG)
   2 Undecaprenyl-diphospho-N-acetylmuramoyl-(N-acetylglucosamine)-L-ala-D-glu-meso-2,6-diaminopimeloyl-D-ala-D-ala [cytosol] -> 2 H+ [cytosol] + 2 Undecaprenyl diphosphate [cytosol] + Two linked disacharide pentapeptide murein units (uncrosslinked, middle of chain) [periplasm]
   Genes: WP_068887171.1 or WP_068888743.1 or WP_068889197.1 or (WP_068885913.1 and WP_068887171.1) or (WP_068885913.1 and WP_068889197.1)

3. Murein crosslinking transpeptidase 1A:(A2pm->D-ala) (periplasm) (MCTP1App)
   Two linked disacharide pentapeptide murein units (uncrosslinked, middle of chain) -> D-Alanine + Two disacharide linked murein units, pentapeptide crosslinked tetrapeptide (A2pm->D-ala) (middle of chain)  (periplasm)
   Genes: WP_068887171.1 or WP_068888644.1 or WP_068889197.1 or WP_068889207.1

4. Murein D,D-carboxypeptidase (murein5px4p) (periplasm) (MDDCP1pp), EC 3.4.16.4
   H2O + Two disacharide linked murein units, pentapeptide crosslinked tetrapeptide (A2pm->D-ala) (middle of chain) -> D-Alanine + Two disacharide linked murein units, tetrapeptide corsslinked tetrapeptide (A2pm->D-ala) (middle of chain)  (periplasm)
   Genes: WP_068886267.1 or WP_068886291.1

5. Murein crosslinking transpeptidase 1B:(A2pm->A2pm) (periplasm) (MCTP1Bpp)
   Two linked disacharide pentapeptide murein units (uncrosslinked, middle of chain) -> D-Alanyl-D-alanine + Two disacharide linked murein units, pentapeptide corsslinked tripeptide (A2pm->A2pm) (middle of chain)  (periplasm)
   Genes: WP_068887171.1 or WP_068889197.1

6. Murein L,D-carboxypeptidase (murein5px3p) (periplasm) (MLDCP3App), EC 3.4.17.13
   H2O + Two disacharide linked murein units, pentapeptide corsslinked tripeptide (A2pm->A2pm) (middle of chain) -> D-Alanyl-D-alanine + Two disacharide linked murein units, tripeptide crosslinked tripeptide (A2pm->A2pm) (middle of chain)  (periplasm)

7. Murein D,D-carboxypeptidase (murein5p5p) (periplasm) (MDDCP3pp), EC 3.4.16.4
   H2O + Two linked disacharide pentapeptide murein units (uncrosslinked, middle of chain) -> D-Alanine + Two linked disacharide pentapeptide and tetrapeptide murein units (uncrosslinked, middle of chain)  (periplasm)
   Genes: WP_068886267.1 or WP_068886291.1

8. Murein D,D-carboxypeptidase (murein5p4p) (periplasm) (MDDCP4pp), EC 3.4.16.4
   H2O + Two linked disacharide pentapeptide and tetrapeptide murein units (uncrosslinked, middle of chain) -> D-Alanine + Two linked disacharide tetrapeptide murein units (uncrosslinked, middle of chain)  (periplasm)
   Genes: WP_068886267.1 or WP_068886291.1

9. Murein polymerizing transglycosylase 2 (three linked units) (MPTG2)
   Undecaprenyl-diphospho-N-acetylmuramoyl-(N-acetylglucosamine)-L-ala-D-glu-meso-2,6-diaminopimeloyl-D-ala-D-ala [cytosol] + Two linked disacharide pentapeptide murein units (uncrosslinked, middle of chain) [periplasm] -> H+ [cytosol] + Undecaprenyl diphosphate [cytosol] + Three linked disacharide pentapeptide murein units (uncrosslinked, middle of chain) [periplasm]
   Genes: WP_068887171.1 or WP_068888743.1 or WP_068889197.1 or (WP_068885913.1 and WP_068887171.1) or (WP_068885913.1 and WP_068889197.1)

10. Murein crosslinking transpeptidase 1A:(A2pm->D-ala) (periplasm) (MCTP2App)
   Three linked disacharide pentapeptide murein units (uncrosslinked, middle of chain) -> 2 D-Alanine + Three disacharide linked murein units (pentapeptide crosslinked tetrapeptide (A2pm->D-ala) tetrapeptide corsslinked tetrapeptide (A2pm->D-ala)) (middle of chain)  (periplasm)
   Genes: WP_068887171.1 or WP_068888644.1 or WP_068889197.1 or WP_068889207.1

11. Murein D,D-carboxypeptidase (murein5px4px4p) (periplasm) (MDDCP2pp), EC 3.4.16.4
   H2O + Three disacharide linked murein units (pentapeptide crosslinked tetrapeptide (A2pm->D-ala) tetrapeptide corsslinked tetrapeptide (A2pm->D-ala)) (middle of chain) -> D-Alanine + Three disacharide linked murein units (tetrapeptide crosslinked tetrapeptide (A2pm->D-ala) & tetrapeptide corsslinked tetrapeptide (A2pm->D-ala)) (middle of chain)  (periplasm)
   Genes: WP_068886267.1 or WP_068886291.1